Solute transport > carrier-mediated transport > APC superfamily > NCS-1 family > nucleobase cation transporter (PLUTO)
Acer truncatum, MapMan bin assignment (PLAZA 5.0)

Identifier: 24.2.3.2.1
Parent bin: Solute transport > carrier-mediated transport > APC superfamily > NCS-1 family

Genes assigned to this bin (1):
- Atru.chr8.1708
